# Secondary metabolism > betaines > glycinebetaine biosynthesis > choline monooxygenase

Organism: Triticum aestivum
Source: MapMan bin assignment (PLAZA 5.0)

Genes assigned to this bin (3):
- LOC123160696 (choline monooxygenase, chloroplastic)
- LOC123148717 (choline monooxygenase, chloroplastic)
- LOC123167890 (choline monooxygenase, chloroplastic)

Identifier: 9.3.1.1
Parent bin: Secondary metabolism > betaines > glycinebetaine biosynthesis
